# Biosynthesis of various other secondary metabolites - Burkholderia pseudomallei 1710b
KEGG pathway bpm00997
Organism: Burkholderia pseudomallei 1710b (Prokaryotes > Bacteria > Betaproteobacteria > Burkholderia)
Derived from the reference map by orthology, which does not show that the pathway is active here.
Class: Metabolism > Biosynthesis of other secondary metabolites

[Paerucumarin biosynthesis, tyrosine => paerucumarin (module M01068, partly present)]
Step 1: L-Tyrosine => (2S)-3-(4-Hydroxyphenyl)-2-isocyanopropanoate. L-Tyrosine + D-Ribulose 5-phosphate <=> (2S)-3-(4-Hydroxyphenyl)-2-isocyanopropanoate + Hydroxyacetone + Formaldehyde + Orthophosphate + H2O (R12150, EC 4.1.99.24). Catalysed by L-tyrosine isonitrile synthase: pvcA (BURPS1710b_A1679).
Step 2: (2S)-3-(4-Hydroxyphenyl)-2-isocyanopropanoate => (2E)-3-(4-Hydroxyphenyl)-2-isocyanoprop-2-enoate. (2S)-3-(4-Hydroxyphenyl)-2-isocyanopropanoate + 2-Oxoglutarate + Oxygen <=> (2E)-3-(4-Hydroxyphenyl)-2-isocyanoprop-2-enoate + Succinate + CO2 + H2O (R12081, EC 1.14.20.9). Catalysed by L-tyrosine isonitrile desaturase/decarboxylase: pvcB (BURPS1710b_A1680).
Step 3: (2E)-3-(4-Hydroxyphenyl)-2-isocyanoprop-2-enoate <=> Paerucumarin (R12884). Catalysed by paerucumarin biosynthesis protein PvcC: pvcC (BURPS1710b_A1681).
